Ubiquinone biosynthesis in Natronorubrum bangense JCM 10635

Genome GCF_004799645.1 (Euryarchaeota); 4 of 9 orthologous groups present.

- UbiA, 4-hydroxybenzoate polyprenyltransferase (COG0382; EC 2.5.1.39): DV706_RS01495 (WP_006067972.1, 284 aa), DV706_RS10110 (WP_006064729.1, 290 aa), DV706_RS15145 (WP_049889973.1, 290 aa)
- UbiD, 3-polyprenyl-4-hydroxybenzoate decarboxylase catalytic subunit (COG0043; EC 4.1.1.98): DV706_RS06890 (WP_006065353.1, 463 aa), DV706_RS06895 (WP_006065352.1, 502 aa)
- AarF, Probable protein kinase of UbiI (COG0661): DV706_RS02250 (WP_006066777.1, 522 aa), DV706_RS03955 (WP_049889815.1, 546 aa)
- UbiG, 2-polyprenyl-6-hydroxyphenol methylase (COG2227; EC 2.1.1.222): DV706_RS12400 (WP_006064419.1, 211 aa)
Not found in this genome: UbiC (COG3161), UbiX (COG0163), UbiH (COG0654), COQ7 (COG2941), COQ4 (COG5031)
